MapMan bin: Coenzyme metabolism > chlorophyll metabolism > chlorophyll catabolism > chlorophyllase (CLH)
Species: Sequoiadendron giganteum
Database: MapMan bin assignment (PLAZA 5.0)
Identifier: 7.13.2.1
Parent bin: Coenzyme metabolism > chlorophyll metabolism > chlorophyll catabolism

Genes assigned to this bin (7):
SEGI_20131, SEGI_36532, SEGI_38330, SEGI_17532, SEGI_16713, SEGI_15049, SEGI_24082
